One subsystem of AGORA2 Anaerococcus hydrogenalis ACS 025 V Sch4, a genome-scale metabolic model of Anaerococcus hydrogenalis ACS 025 V Sch4, version 2.01: 6 reactions and 8 genes.

reaction | equation | compartment | EC | gene rule | PMID
Alanyl Aminopeptidase (Cys-Gly) | L-cysteinylglycine + H2O -> L-cysteine + Glycine | cytosol | 3.4.11.1, 3.4.11.2, 3.4.11.23, 3.4.13.-, 3.4.13.18 | HMPREF9246_RS03260 or (HMPREF9246_RS09050 or HMPREF9246_RS02280) or HMPREF9246_RS06090 | -
Gamma-Glutamylcysteine Synthetase | ATP + L-cysteine + L-glutamate -> ADP + gamma-L-Glutamyl-L-cysteine + H+ + phosphate | cytosol | 6.3.2.2 | HMPREF9246_RS00605 or WP_004816077.1 | -
Glutathione Synthetase | ATP + gamma-L-Glutamyl-L-cysteine + Glycine -> ADP + Reduced glutathione + H+ + phosphate | cytosol | 6.3.2.3 | - | -
Glutathione: 15-HPETE oxidoreductase | 15(S)-HPETE(1-) + 2 Reduced glutathione <-> Oxidized glutathione + H2O + (15S)-15-Hydroxy-5,8,11-cis-13-trans-eicosatetraenoate | cytosol | - | CJ192_RS05890 | -
Glutathione Peroxidase | 2 Reduced glutathione + Hydrogen peroxide -> Oxidized glutathione + 2 H2O | cytosol | 1.11.1.9 | CJ192_RS05890 or CJ192_RS05890 | -
trypanothione:hydroperoxide oxidoreductase | N1,N8-Bis(glutathionyl)spermidine + Hydroperoxide <-> H2O + ROH + Trypanothione disulfide | cytosol | - | WP_004817227.1 | -

Subsystem: Glutathione metabolism